L-histidine biosynthesis in Moraxella porci DSM 25326

Class: Amino-acid biosynthesis. Proteins placed by automatic annotation (unreviewed entries).

Sub-pathway: L-histidine from 5-phospho-alpha-D-ribose 1-diphosphate
Step 1 of 9: ATP phosphoribosyltransferase (EC 2.4.2.17). Genes: hisG (B0681_02960, A0A1T0CUT2)
  1-(5-phospho-beta-D-ribosyl)-ATP + diphosphate = 5-phospho-alpha-D-ribose 1-diphosphate + ATP [RHEA:18473]
Step 3 of 9: phosphoribosyl-AMP cyclohydrolase (EC 3.5.4.19); phosphoribosyl-ATP diphosphatase (EC 3.6.1.31). Genes: hisI (B0681_07915, A0A1T0CNH9)
  1-(5-phospho-beta-D-ribosyl)-5'-AMP + H2O = 1-(5-phospho-beta-D-ribosyl)-5-[(5-phospho-beta-D-ribosylamino)methylideneamino]imidazole-4-carboxamide [RHEA:20049]
  1-(5-phospho-beta-D-ribosyl)-ATP + H2O = 1-(5-phospho-beta-D-ribosyl)-5'-AMP + diphosphate + H(+) [RHEA:22828]
Step 4 of 9: 1-(5-phosphoribosyl)-5-[(5-phosphoribosylamino)methylideneamino]imidazole-4-carboxamide isomerase (EC 5.3.1.16). Genes: hisA (B0681_09650, A0A1T0CMG7)
  1-(5-phospho-beta-D-ribosyl)-5-[(5-phospho-beta-D-ribosylamino)methylideneamino]imidazole-4-carboxamide = 5-[(5-phospho-1-deoxy-D-ribulos-1-ylimino)methylamino]-1-(5-phospho-beta-D-ribosyl)imidazole-4-carboxamide [RHEA:15469]
Step 5 of 9: imidazole glycerol-phosphate synthase (EC 4.3.2.10). Genes: hisF (B0681_03235, A0A1T0CUY6)
  5-[(5-phospho-1-deoxy-D-ribulos-1-ylimino)methylamino]-1-(5-phospho-beta-D-ribosyl)imidazole-4-carboxamide + L-glutamine = D-erythro-1-(imidazol-4-yl)glycerol 3-phosphate + 5-amino-1-(5-phospho-beta-D-ribosyl)imidazole-4-carboxamide + L-glutamate + H(+) [RHEA:24793]
Step 5 of 9: imidazole glycerol-phosphate synthase (EC 4.3.2.10); glutaminase (EC 3.5.1.2). Genes: hisH (B0681_03560, A0A1T0CV43)
  5-[(5-phospho-1-deoxy-D-ribulos-1-ylimino)methylamino]-1-(5-phospho-beta-D-ribosyl)imidazole-4-carboxamide + L-glutamine = D-erythro-1-(imidazol-4-yl)glycerol 3-phosphate + 5-amino-1-(5-phospho-beta-D-ribosyl)imidazole-4-carboxamide + L-glutamate + H(+) [RHEA:24793]
  L-glutamine + H2O = L-glutamate + NH4(+) [RHEA:15889]
Step 6 of 9: imidazoleglycerol-phosphate dehydratase (EC 4.2.1.19). Genes: hisB (B0681_03555, A0A1T0CV58)
  D-erythro-1-(imidazol-4-yl)glycerol 3-phosphate = 3-(imidazol-4-yl)-2-oxopropyl phosphate + H2O [RHEA:11040]
Step 7 of 9: histidinol-phosphate transaminase (EC 2.6.1.9). Genes: hisC (B0681_02950, A0A1T0CUU4)
  L-histidinol phosphate + 2-oxoglutarate = 3-(imidazol-4-yl)-2-oxopropyl phosphate + L-glutamate [RHEA:23744]
Step 9 of 9: histidinol dehydrogenase (EC 1.1.1.23). Genes: hisD (B0681_02955, A0A1T0CUT5)
  L-histidinol + 2 NAD(+) + H2O = L-histidine + 2 NADH + 3 H(+) [RHEA:20641]

Not placed at a step:
Other members. Genes: hisZ (B0681_04740, A0A1T0CSL8)
